# Mycobacterium avium subsp. hominissuis w14

Carbohydrate-active enzymes of this genome, by CAZy family (locus or protein name [GenBank protein]).
Taxonomy ID: 439334
Lineage: cellular organisms; Bacteria; Bacillati; Actinomycetota; Actinomycetes; Mycobacteriales; Mycobacteriaceae; Mycobacterium; Mycobacterium avium complex (MAC); Mycobacterium avium
Glycoside Hydrolases (GH) in 39 proteins; GlycosylTransferases (GT) in 55 proteins; Carbohydrate Esterases (CE) in 18 proteins; Carbohydrate-Binding Modules (CBM) in 5 proteins

GH3
  H8Z54_22400 [UBV05070.1]
  H8Z54_22755 [UBV05139.1]
GH5
  H8Z54_09345 [UBV06985.1]
  H8Z54_01380 [UBV05598.1]
GH6
  H8Z54_01345 [UBV05594.1]
GH13
  H8Z54_07285 [UBV06638.1]
  H8Z54_07360 [UBV06651.1]
  H8Z54_13385 (TreY) [UBV03473.1]
  H8Z54_11540 [UBV07359.1]
  H8Z54_23245 (TreS) [UBV05227.1]
GH15
  H8Z54_12770 [UBV03361.1]
  H8Z54_07825 [UBV06729.1]
GH16
  H8Z54_11160 [UBV07291.1]
  H8Z54_22040 [UBV05006.1]
GH38
  H8Z54_20000 [UBV04654.1]
GH57
  H8Z54_16810 [UBV04082.1]
GH65
  H8Z54_19165 [UBV04504.1]
GH76
  H8Z54_21690 [UBV04952.1]
GH77
  H8Z54_11980 (MalQ) [UBV07442.1]
GH92
  H8Z54_20240 [UBV04695.1]
GH176
  H8Z54_04260 [UBV06102.1]
GH178
  H8Z54_11140 [UBV07288.1]
GH183
  H8Z54_04310 [UBV06110.1]
  H8Z54_01695 [UBV05652.1]
  H8Z54_01370 [UBV05596.1]
GHnc
  H8Z54_23840 (fragment) [UBV07830.1]
  H8Z54_02925 [UBV05873.1]
  H8Z54_04895 [UBV06216.1]
  H8Z54_07055 [UBV06600.1]
  H8Z54_04975 [UBV07534.1]
  H8Z54_11125 [UBV07285.1]
  H8Z54_16525 [UBV07723.1]
  H8Z54_11440 [UBV07644.1]
  H8Z54_07535 [UBV06676.1]
  H8Z54_05965 [UBV06415.1]
GT1
  H8Z54_15695 [UBV03879.1]
  H8Z54_15535 [UBV03850.1]
  H8Z54_13630 [UBV03513.1]
  H8Z54_13655 [UBV03517.1]
  H8Z54_13650 [UBV03516.1]
  H8Z54_04810 (fragment) [UBV06201.1]
  H8Z54_11090 [UBV07280.1]
  H8Z54_04815 (fragment) [UBV06202.1]
  H8Z54_17365 [UBV04183.1]
GT2
  H8Z54_02160 [UBV05732.1]
  H8Z54_13615 [UBV03510.1]
  H8Z54_17840 [UBV04265.1]
  H8Z54_19800 (MftF) [UBV04618.1]
  H8Z54_01130 [UBV05560.1]
  H8Z54_18555 (fragment) [UBV07750.1]
  H8Z54_00980 [UBV05533.1]
  H8Z54_17825 [UBV04262.1]
  H8Z54_10310 [UBV07147.1]
  H8Z54_20465 [UBV04731.1]
GT4
  H8Z54_04255 [UBV06101.1]
  H8Z54_09600 [UBV07029.1]
  H8Z54_16815 [UBV04083.1]
  H8Z54_04825 [UBV06203.1]
  H8Z54_20370 [UBV04714.1]
  H8Z54_17820 [UBV04261.1]
  H8Z54_05900 (GlgA) [UBV06403.1]
  H8Z54_08945 [UBV06916.1]
  H8Z54_14635 [UBV03689.1]
  H8Z54_22515 [UBV05092.1]
  H8Z54_11130 [UBV07286.1]
  H8Z54_17735 [UBV04245.1]
  H8Z54_04785 [UBV06196.1]
  H8Z54_20790 (MshA) [UBV04787.1]
GT9
  H8Z54_17845 [UBV04266.1]
  H8Z54_17865 [UBV04270.1]
GT20
  H8Z54_02850 [UBV05859.1]
GT28
  H8Z54_09745 (MurG) [UBV07054.1]
GT35
  H8Z54_07365 (GlgP) [UBV06652.1]
GT39
  H8Z54_04730 [UBV07531.1]
GT51
  H8Z54_01950 (Pona2) [UBV05697.1]
  H8Z54_00325 [UBV05411.1]
GT53
  H8Z54_01060 [UBV05547.1]
  H8Z54_01065 [UBV05548.1]
  H8Z54_01085 [UBV05552.1]
GT81
  H8Z54_05880 [UBV06399.1]
GT83
  H8Z54_13015 [UBV03406.1]
  H8Z54_22035 [UBV05005.1]
GT85
  H8Z54_01090 [UBV05553.1]
GT87
  H8Z54_09635 [UBV07035.1]
  H8Z54_05615 [UBV06348.1]
GT89
  H8Z54_00995 [UBV07461.1]
GT119
  H8Z54_09740 (FtsW) [UBV07053.1]
  H8Z54_00075 [UBV05372.1]
GTnc
  H8Z54_17815 [UBV04260.1]
  H8Z54_04820 [UBV07532.1]
CE1
  H8Z54_01005 [UBV07462.1]
  H8Z54_01000 [UBV05536.1]
  H8Z54_11430 [UBV07341.1]
  H8Z54_23230 [UBV05224.1]
CE4
  H8Z54_05250 [UBV06279.1]
CE5
  H8Z54_09085 [UBV06940.1]
  H8Z54_18840 [UBV07756.1]
  H8Z54_23410 [UBV05256.1]
  H8Z54_11150 [UBV07290.1]
  H8Z54_11060 [UBV07274.1]
  H8Z54_07210 [UBV07567.1]
  H8Z54_01555 [UBV05632.1]
  H8Z54_19395 [UBV04546.1]
  H8Z54_19400 [UBV07762.1]
  H8Z54_12100 [UBV03247.1]
CE9
  H8Z54_18960 (NagA) [UBV04468.1]
CE14
  H8Z54_05190 (McA) [UBV06268.1]
  H8Z54_05670 (MshB) [UBV06358.1]
CBM2
  H8Z54_10915 [UBV07249.1]
CBM48+GH13
  H8Z54_07355 (GlgB) [UBV06650.1]
  H8Z54_13390 (TreZ) [UBV03474.1]
  H8Z54_13380 (GlgX) [UBV03472.1]
  H8Z54_17910 (GlgX) [UBV04278.1]